Organism: Trifolium pratense
Source: MapMan bin assignment (PLAZA 5.0)

Genes assigned to this bin (1):
- TPR.G34902

MapMan bin: Cell cycle organisation > DNA replication > maturation > flap structure-specific endonuclease (FEN1)
Identifier: 13.2.4.2
Parent bin: Cell cycle organisation > DNA replication > maturation
